Organism: Zoysia japonica ssp. nagirizaki
Source: MapMan bin assignment (PLAZA 5.0)

Genes assigned to this bin (3):
- Zjn_sc00078.1.g01390.1.am.mk
- Zjn_sc00069.1.g00930.1.sm.mk
- Zjn_sc00032.1.g01620.1.sm.mk

MapMan bin: Lipid metabolism > lipid degradation > triacylglycerol lipase activities > diacyl-/triacylglycerol lipase activities > lipase (LIP)
Identifier: 5.7.1.2.2
Parent bin: Lipid metabolism > lipid degradation > triacylglycerol lipase activities > diacyl-/triacylglycerol lipase activities
